Betaine biosynthesis via choline pathway in Brevibacterium ravenspurgense

Class: Amine and polyamine biosynthesis. Proteins placed by automatic annotation (unreviewed entries).

Sub-pathway: betaine aldehyde from choline (cytochrome c reductase route)
Step 1 of 1: choline dehydrogenase (EC 1.1.99.1). Genes: betA (Bravens_00465, A0A150HBN8)
  choline + A = betaine aldehyde + AH2 [RHEA:17433]
